3,4-dihydroxybenzoate biosynthesis in Actinomadura mexicana

Class: Aromatic compound metabolism. Proteins placed by automatic annotation (unreviewed entries).

Sub-pathway: 3,4-dihydroxybenzoate from 3-dehydroquinate
Step 2 of 2: 3-dehydroshikimate dehydratase (EC 4.2.1.118). Genes: SAMN06265355_1044 (A0A238X6W0)
  3-dehydroshikimate = 3,4-dihydroxybenzoate + H2O [RHEA:24848]
